Organism: Mycobacterium adipatum. Proteins placed by automatic annotation (unreviewed entries).

Member: ethanolamine ammonia-lyase (EC 4.3.1.7). Genes: eutB (A7U43_24675, A0A172USL6), eutC (A7U43_24670, A0A172USM1)
  ethanolamine = acetaldehyde + NH4(+) [RHEA:15313]

Pathway: ethanolamine degradation (amine and polyamine degradation) in Mycobacterium adipatum.
